(R)-mevalonate biosynthesis in Fulmarus glacialis

Class: Metabolic intermediate biosynthesis. Proteins placed by automatic annotation (unreviewed entries).

Sub-pathway: (R)-mevalonate from acetyl-CoA
Step 2 of 3: hydroxymethylglutaryl-CoA synthase (EC 2.3.3.10). Genes: N327_09406 (A0A093LDT9)
  acetoacetyl-CoA + acetyl-CoA + H2O = (3S)-3-hydroxy-3-methylglutaryl-CoA + CoA + H(+) [RHEA:10188]
Step 3 of 3: hydroxymethylglutaryl-CoA reductase (NADPH) (EC 1.1.1.34). Genes: N327_02922 (A0A093JLU3)
  (R)-mevalonate + 2 NADP(+) + CoA = (3S)-3-hydroxy-3-methylglutaryl-CoA + 2 NADPH + 2 H(+) [RHEA:15989]
